Organism: Xenopus tropicalis
Source: TargetScanHuman 8.0
Method: default predictions from seed matches in 3' UTRs; a lower score predicts stronger repression; sites lie in this species' sequence aligned to the human 3' UTR, and genes are matched by the human symbol

Cumulative weighted context++ score -0.4 or lower (3):
phactr3 rbms1 socs2

Score from -0.4 to -0.2 (3):
- atp2b3 (ATPase, Ca++ transporting, plasma membrane 3)
- qtman (queuosine-tRNA mannosyltransferase)
- stau2 (staufen double-stranded RNA binding protein 2)

Score weaker than -0.2, or not scored (8):
ptpre nup153 rapgef2 qki gab1 clcc1 ap5m1 mprip

microRNA family: miR-383 (seed GAUCAGA)
Members: xtr-miR-383 AGAUCAGAAGGUGAUUGUGGCU
